MapMan bin: Phytohormone action > ethylene > perception and signal transduction > signal transducer (EIN2)
Species: Triticum turgidum
Database: MapMan bin assignment (PLAZA 5.0)
Identifier: 11.5.2.6
Parent bin: Phytohormone action > ethylene > perception and signal transduction

Genes assigned to this bin (8):
TRITD4Av1G195280 TRITD5Bv1G099240 TRITD5Av1G255060 TRITD4Bv1G203600 TRITD2Bv1G040170 TRITD4Bv1G203580 TRITD5Av1G119960 TRITD4Bv1G010840
